(S)-allantoin degradation in Paraburkholderia sediminicola

Class: Nitrogen metabolism. Proteins placed by automatic annotation (unreviewed entries).

Sub-pathway: (S)-ureidoglycolate from allantoate (aminidohydrolase route)
Step 1 of 1: allantoicase (EC 3.5.3.4). Genes: alc_1 (LMG24238_05227, A0A6J5C4J9), alc_2 (LMG24238_07090, A0A6J5CT64)
  allantoate + H2O = (S)-ureidoglycolate + urea [RHEA:11016]

Not placed at a step:
Member: ureidoglycolate lyase (EC 4.3.2.3). Genes: allA_1 (LMG24238_05226, A0A6J5C4R8), allA_3 (LMG24238_07091, A0A6J5CT56)
  (S)-ureidoglycolate = urea + glyoxylate [RHEA:11304]
